Organism: Homo sapiens
Evidence: text mining, prediction, high-throughput screens or automatic expansion of pathway diagrams; not curated as such by hand

Text-mined or predicted regulation:
- Transcription factors without a cited paper, each regulates transcription of [this gene product]: CEBPA, E2F4 [PAZAR, DoRothEA confidence D]; CTCF [HOCOMOCO, JASPAR, PAZAR, DoRothEA confidence C]; STAT1 [HOCOMOCO, PAZAR, DoRothEA confidence C]

Intercellular roles and location: intracellular

Target: KLHDC8B
Identifier: Q8IXV7
Protein name: Kelch domain-containing protein 8B